Pathway: Lipopolysaccharide biosynthesis - Rhodobacterales bacterium HKCCA1288
KEGG pathway rbx00540
Organism: Rhodobacterales bacterium HKCCA1288 (Prokaryotes > Bacteria > Alphaproteobacteria > unclassified Rhodobacterales)
Projected from a reference pathway through KEGG orthologs, so not all of it need apply to this organism.
Class: Metabolism > Glycan biosynthesis and metabolism

Lipopolysaccharide (LPS) is the major component of the outer membrane of Gram-negative bacteria consisting of three domains: a hydrophobic anchor called lipid A, a non-repeating core oligosaccharide (OS) and a repetitive glycan polymer called O-antigen or O-polysaccharide (O-PS). The enzymes for the biosynthesis of lipid A are well conserved among Gram-negative bacterial species. The core OS connecting lipid A with O-antigen is divided into inner and outer parts. Five core types, K-12 and R1-R4, are identified in Escherichia coli, with the common inner part composed of Kdo (ketodeoxyoctulosonic acid) and Hep (heptose) residues and the outer part made of various sugar residues. O-antigen is the most variable part used for serotyping of pathogenic Escherichia coli, where about 170 types are known. All three domains are involved in toxicity, pathogenicity, antimicrobial resistance and other activities.

KDO2-lipid A biosynthesis, Raetz pathway, LpxL-LpxM type (module M00060, partly present):
1) UDP-N-acetyl-alpha-D-glucosamine => UDP-3-O-(3-hydroxytetradecanoyl)-N-acetylglucosamine. (3R)-3-Hydroxytetradecanoyl-[acyl-carrier protein] + UDP-N-acetyl-alpha-D-glucosamine <=> Acyl-carrier protein + UDP-3-O-(3-hydroxytetradecanoyl)-N-acetylglucosamine (R04567, EC 2.3.1.129). Catalysed by UDP-N-acetylglucosamine acyltransferase: lpxA (I3V23_01855).
2) UDP-3-O-(3-hydroxytetradecanoyl)-N-acetylglucosamine => UDP-3-O-(3-hydroxytetradecanoyl)-D-glucosamine. UDP-3-O-(3-hydroxytetradecanoyl)-N-acetylglucosamine + H2O <=> UDP-3-O-(3-hydroxytetradecanoyl)-D-glucosamine + Acetate (R04587, EC 3.5.1.108). Catalysed by UDP-3-O-[3-hydroxymyristoyl] N-acetylglucosamine deacetylase: I3V23_00095.
3) UDP-3-O-(3-hydroxytetradecanoyl)-D-glucosamine => UDP-2,3-bis(3-hydroxytetradecanoyl)glucosamine. UDP-3-O-(3-hydroxytetradecanoyl)-D-glucosamine + (3R)-3-Hydroxytetradecanoyl-[acyl-carrier protein] <=> UDP-2,3-bis(3-hydroxytetradecanoyl)glucosamine + Acyl-carrier protein (R04550, EC 2.3.1.191). Catalysed by UDP-3-O-[3-hydroxymyristoyl] glucosamine N-acyltransferase: I3V23_01810.
4) UDP-2,3-bis(3-hydroxytetradecanoyl)glucosamine => Lipid X. UDP-2,3-bis(3-hydroxytetradecanoyl)glucosamine + H2O <=> UMP + Lipid X (R04549, EC 3.6.1.54). Catalysed by UDP-2,3-diacylglucosamine hydrolase: lpxI (I3V23_01860).
5) UDP-2,3-bis(3-hydroxytetradecanoyl)glucosamine + Lipid X => Lipid A disaccharide. UDP-2,3-bis(3-hydroxytetradecanoyl)glucosamine + Lipid X <=> UDP + Lipid A disaccharide (R04606, EC 2.4.1.182). Catalysed by lipid-A-disaccharide synthase: lpxB (I3V23_01865).
6) Lipid A disaccharide => 2,3,2'3'-Tetrakis(3-hydroxytetradecanoyl)-D-glucosaminyl-1,6-beta-D-glucosamine 1,4'-bisphosphate. ATP + Lipid A disaccharide <=> ADP + 2,3,2'3'-Tetrakis(3-hydroxytetradecanoyl)-D-glucosaminyl-1,6-beta-D-glucosamine 1,4'-bisphosphate (R04657, EC 2.7.1.130). Catalysed by tetraacyldisaccharide 4'-kinase: I3V23_08185.
7) 2,3,2'3'-Tetrakis(3-hydroxytetradecanoyl)-D-glucosaminyl-1,6-beta-D-glucosamine 1,4'-bisphosphate => 3-Deoxy-D-manno-octulosonyl-lipid IV(A). 2,3,2'3'-Tetrakis(3-hydroxytetradecanoyl)-D-glucosaminyl-1,6-beta-D-glucosamine 1,4'-bisphosphate + CMP-3-deoxy-D-manno-octulosonate <=> 3-Deoxy-D-manno-octulosonyl-lipid IV(A) + CMP (R04658, EC 2.4.99.12). Catalysed by 3-deoxy-D-manno-octulosonic-acid transferase: I3V23_08190.
8) 3-Deoxy-D-manno-octulosonyl-lipid IV(A) => KDO2-lipid IVA. 3-Deoxy-D-manno-octulosonyl-lipid IV(A) + CMP-3-deoxy-D-manno-octulosonate <=> KDO2-lipid IVA + CMP (R05074, EC 2.4.99.13). Catalysed by 3-deoxy-D-manno-octulosonic-acid transferase: I3V23_08190.
9) KDO2-lipid IVA => Lauroyl-KDO2-lipid IV(A). Dodecanoyl-[acyl-carrier protein] + KDO2-lipid IVA <=> Lauroyl-KDO2-lipid IV(A) + Acyl-carrier protein (R05146, EC 2.3.1.241). Catalysed by Kdo2-lipid IVA lauroyltransferase/acyltransferase: I3V23_00625.
10) Lauroyl-KDO2-lipid IV(A) => KDO2-lipid A. Reaction R05075. No gene is listed for this step.

Further reactions:
1-Dephospho-KDO2-lipid A => 1-PEtN-KDO2-lipid A. Phosphatidylethanolamine + 1-Dephospho-KDO2-lipid A <=> Diacylglycerol + 1-PEtN-KDO2-lipid A (R12202, EC 2.7.8.43). Catalysed by lipid A ethanolaminephosphotransferase: I3V23_09150.
KDO2-lipid A => KDO2-lipid A 1-(2-aminoethyl diphosphate). Phosphatidylethanolamine + KDO2-lipid A <=> Diacylglycerol + KDO2-lipid A 1-(2-aminoethyl diphosphate) (R11555, EC 2.7.8.43). Catalysed by lipid A ethanolaminephosphotransferase: I3V23_09150.
KDO2-lipid A 1-(2-aminoethyl diphosphate) => KDO2-lipid A 1,4'-bis(2-aminoethyl diphosphate). Phosphatidylethanolamine + KDO2-lipid A 1-(2-aminoethyl diphosphate) <=> Diacylglycerol + KDO2-lipid A 1,4'-bis(2-aminoethyl diphosphate) (R11557, EC 2.7.8.43). Catalysed by lipid A ethanolaminephosphotransferase: I3V23_09150.
D-Arabinose 5-phosphate => 3-Deoxy-D-manno-octulosonate 8-phosphate. 3-Deoxy-D-manno-octulosonate 8-phosphate + Orthophosphate <=> Phosphoenolpyruvate + D-Arabinose 5-phosphate + H2O (R03254, EC 2.5.1.55). Catalysed by 2-dehydro-3-deoxyphosphooctonate aldolase (KDO 8-P synthase): kdsA (I3V23_11015).
3-Deoxy-D-manno-octulosonate => CMP-3-deoxy-D-manno-octulosonate. CTP + 3-Deoxy-D-manno-octulosonate <=> Diphosphate + CMP-3-deoxy-D-manno-octulosonate (R03351, EC 2.7.7.38). Catalysed by 3-deoxy-manno-octulosonate cytidylyltransferase (CMP-KDO synthetase): I3V23_09220.
Octadecanoyl-[acyl-carrier protein] + H. pylori KDO2-lipid IVA <=> Stearoyl-KDO2-lipid IVA + Acyl-carrier protein (R12193, EC 2.3.1.-). Catalysed by Kdo2-lipid IVA lauroyltransferase/acyltransferase: I3V23_00625.
D-Arabinose 5-phosphate <=> D-Ribulose 5-phosphate (R01530, EC 5.3.1.13). Catalysed by arabinose-5-phosphate isomerase: I3V23_08460.
3-Deoxy-D-manno-octulosonyl-lipid IV(A) + CMP-3-deoxy-D-manno-octulosonate <=> Di[3-deoxy-D-manno-octulosonyl]-lipid IV(A) + CMP (R06285, EC 2.4.99.13). Catalysed by 3-deoxy-D-manno-octulosonic-acid transferase: I3V23_08190.
